Pathway: RIG-I-like receptor signaling pathway - Ahaetulla prasina (Asian vine snake)
KEGG pathway apri04622
Organism: Ahaetulla prasina (Asian vine snake) (Eukaryotes > Animals > Reptiles > Squamata)
Derived from the reference map by orthology, which does not show that the pathway is active here.
Class: Organismal Systems > Immune system

Specific families of pattern recognition receptors are responsible for detecting viral pathogens and generating innate immune responses. Non-self RNA appearing in a cell as a result of intracellular viral replication is recognized by a family of cytosolic RNA helicases termed RIG-I-like receptors (RLRs). The RLR proteins include RIG-I, MDA5, and LGP2 and are expressed in both immune and nonimmune cells. Upon recognition of viral nucleic acids, RLRs recruit specific intracellular adaptor proteins to initiate signaling pathways that lead to the synthesis of type I interferon and other inflammatory cytokines, which are important for eliminating viruses.

[Interactions and regulation (reference wiring, genes placed by orthology)]
- TRIM25/131191417 [TRIM25] activates RIGI by ubiquitination.
- CYLD/131196240 [CYLD]/131197699 [CYLD] inhibits RIGI.
- 131194956 [RNF125] inhibits RIGI by ubiquitination.
- ISG15 binds RIGI.
- The complex of ATG5 + ATG12 binds RIGI.
- DDX3X binds TBK1.
- PIN1 binds IRF3.
- IRF3 induces expression of 131190689 [IFNA] group (131190689 [IFNA], 131190690 [IFNA], 131190691 [IFNA], 131190692 [IFNA], 131190693 [IFNA], 131190694 [IFNA], 131190695 [IFNA]).
- ADAR inhibits RNA.
- DHX58 inhibits RIGI.
- DHX58 activates IFIH1.
- TKFC inhibits IFIH1.
- 131194956 [RNF125] inhibits IFIH1 by ubiquitination.
- TRADD binds TRAF3, TANK and the complex of FADD + RIPK1.
- TRAF3 binds TANK.
- OTUD5 inhibits TRAF3.
- The complex of TANK + AZI2 + TBKBP1 activates IKBKG.
- The complex of TBK1 + IKBKG activates IRF3 and IRF7 by phosphorylation.
- IRF7 induces expression of 131190689 [IFNA] group.
- FADD activates 131199572 [CASP10].
- 131199572 [CASP10] indirectly activates the complex of CHUK + IKBKB + IKBKG.
- IKBKB phosphorylates NFKBIB/NFKBIA.
- NFKBIB/NFKBIA dissociates from NFKB1/RELA.
- NFKB1/RELA induces expression of 131190689 [IFNA] group, 131197718 [IL8]/131198655 [IL8]/131203384 [IL8], 131189607 [TNF] and 131191152 [IL12B]/131202903 [IL12B].

[Genes]
- TKFC (131184219): triokinase/FMN cyclase isoform X1 [K00863; EC 2.7.1.28, 2.7.1.29, 4.6.1.15]
- FADD (131188800): FAS-associated death domain protein [K02373]
- NFKB1 (131202857): nuclear factor NF-kappa-B p105 subunit isoform X1 [K02580]
- NFKBIB (131204167): NF-kappa-B inhibitor beta [K02581]
- RIPK1 (131195765): receptor-interacting serine/threonine-protein kinase 1 isoform X1 [K02861; EC 2.7.11.1]
- 131189607: tumor necrosis factor-like [K03156]
- TRADD (131183951): tumor necrosis factor receptor type 1-associated DEATH domain protein [K03171]
- TRAF2 (131186030): TNF receptor-associated factor 2 isoform X1 [K03173; EC 2.3.2.27]
- 131189602: TNF receptor-associated factor 2-like [K03173; EC 2.3.2.27]
- 131190217: TNF receptor-associated factor 1-like [K03173; EC 2.3.2.27]
- TRAF3 (131187938): TNF receptor-associated factor 3 isoform X1 [K03174]
- TRAF6 (131187423): TNF receptor-associated factor 6 [K03175; EC 2.3.2.27]
- 131199572: uncharacterized protein LOC131199572 [K04400; EC 3.4.22.63]
- MAPK9 (131190845): mitogen-activated protein kinase 9 isoform X1 [K04440; EC 2.7.11.24]
- MAPK8 (131200243): mitogen-activated protein kinase 8 isoform X1 [K04440; EC 2.7.11.24]
- MAPK10 (131202781): mitogen-activated protein kinase 10 isoform X1 [K04440; EC 2.7.11.24]
- MAPK13 (131195354): mitogen-activated protein kinase 13 [K04441; EC 2.7.11.24]
- MAPK14 (131196334): mitogen-activated protein kinase 14 isoform X1 [K04441; EC 2.7.11.24]
- MAPK12 (131201873): mitogen-activated protein kinase 12 isoform X1 [K04441; EC 2.7.11.24]
- MAPK11 (131201911): mitogen-activated protein kinase 11 [K04441; EC 2.7.11.24]
- CHUK (131199180): inhibitor of nuclear factor kappa-B kinase subunit alpha [K04467; EC 2.7.11.10]
- NFKBIA (131187726): NF-kappa-B inhibitor alpha [K04734]
- RELA (131186557): transcription factor p65 [K04735]
- TBK1 (131201940): serine/threonine-protein kinase TBK1 isoform X1 [K05410; EC 2.7.11.10]
- IRF3 (131196585): interferon regulatory factor 3 isoform X1 [K05411]
- 131190689: interferon kappa-like [K05414]
- 131190690: interferon kappa-like [K05414]
- 131190691: interferon tau-2-like [K05414]
- 131190692: interferon omega-1-like [K05414]
- 131190693: interferon omega-1-like [K05414]
- 131190694: interferon omega-1-like [K05414]
- 131190695: interferon alpha-21-like [K05414]
- 131191152: interleukin-12 subunit beta-like [K05425]
- 131202903: interleukin-12 subunit beta-like [K05425]
- IKBKB (131203844): inhibitor of nuclear factor kappa-B kinase subunit beta [K07209; EC 2.7.11.10]
- IKBKG (131191305): NF-kappa-B essential modulator [K07210]
- ATG12 (131189694): ubiquitin-like protein ATG12 [K08336]
- ATG5 (131193980): autophagy-related protein 5 [K08339]
- CYLD (131184149): ubiquitin carboxyl-terminal hydrolase CYLD isoform X1 [K08601; EC 3.4.19.12]
- 131196240: ubiquitin carboxyl-terminal hydrolase CYLD-like [K08601; EC 3.4.19.12]
- 131197699: ubiquitin carboxyl-terminal hydrolase CYLD-like [K08601; EC 3.4.19.12]
- IRF7 (131184969): interferon regulatory factor 7 isoform X1 [K09447]
- PIN1 (131190779): peptidyl-prolyl cis-trans isomerase NIMA-interacting 1 isoform X1 [K09578; EC 5.2.1.8]
- 131197718: interleukin-8-like [K10030]
- 131198655: interleukin-8-like [K10030]
- 131203384: platelet basic protein-like [K10030]
- TRIM25 (131191371): E3 ubiquitin/ISG15 ligase TRIM25 isoform X1 [K10652; EC 2.3.2.27]
- 131191417: tripartite motif-containing protein 25 [K10652; EC 2.3.2.27]
- DDX3X (131199308): ATP-dependent RNA helicase DDX3X isoform X1 [K11594; EC 5.6.2.7]
- ISG15 (131185515): ubiquitin cross-reactive protein [K12159]
- 131194956: E3 ubiquitin-protein ligase RNF125-like [K12170; EC 2.3.2.27]
- RIGI (131190142): antiviral innate immune response receptor RIG-I isoform X1 [K12646; EC 5.6.2.6]
- IFIH1 (131202555): interferon-induced helicase C domain-containing protein 1 [K12647; EC 5.6.2.6]
- DHX58 (131202505): ATP-dependent RNA helicase DHX58 isoform X1 [K12649; EC 5.6.2.6]
- TANK (131202611): TRAF family member-associated NF-kappa-B activator [K12650]
- AZI2 (131198840): 5-azacytidine-induced protein 2 [K12651]
- TBKBP1 (131198338): TANK-binding kinase 1-binding protein [K12652]
- NLRX1 (131203820): NLR family member X1 [K12653]
- OTUD5 (131192587): OTU domain-containing protein 5 isoform X1 [K12655; EC 3.4.19.12]
- SIKE1 (131195173): suppressor of IKBKE 1 [K12656]
- ADAR (131186639): double-stranded RNA-specific adenosine deaminase isoform X1 [K12968; EC 3.5.4.37]
